homogalacturonan biosynthesis

Organism: Oryza nivara
Source: OnivaraCyc enzyme list, placed on PMN pathways by enzyme name (computationally predicted pathway/genome database)

Reactions in order:
1. a homogalacturonan + UDP-α-D-galacturonate => a homogalacturonan + UDP (EC 2.4.1.43; 2.4.1.43-RXN)
   enzyme: UDP-D-galacturonate:1,4-a-poly-D-galacturonate 4-a-D-galacturonosyltransferase, encoded by ONIVA06G09370, ONIVA06G10790, ONIVA01G33820, ONIVA06G04640, ONIVA02G18850, ONIVA01G32570, ONIVA05G21500, ONIVA12G01080, ONIVA12G15160, ONIVA11G18270, ONIVA11G01550, ONIVA10G06840, ONIVA04G17830, ONIVA09G18430, ONIVA09G14660, ONIVA04G05460, ONIVA08G21170, ONIVA08G11440, ONIVA03G30800, ONIVA07G26240, ONIVA03G18940, ONIVA03G17060, ONIVA03G13550, ONIVA03G08910, ONIVA02G38700, ONIVA06G29800, ONIVA01G37560
2. S-adenosyl-L-methionine + a homogalacturonan => methyl-esterified homogalacturonan + S-adenosyl-L-homocysteine + H+ (EC 2.1.1; RXN-2081)
   no enzyme is linked to this step in the database

Genes (27): ONIVA06G09370, ONIVA06G10790, ONIVA01G33820, ONIVA06G04640, ONIVA02G18850, ONIVA01G32570, ONIVA05G21500, ONIVA12G01080, ONIVA12G15160, ONIVA11G18270, ONIVA11G01550, ONIVA10G06840, ONIVA04G17830, ONIVA09G18430, ONIVA09G14660, ONIVA04G05460, ONIVA08G21170, ONIVA08G11440, ONIVA03G30800, ONIVA07G26240, ONIVA03G18940, ONIVA03G17060, ONIVA03G13550, ONIVA03G08910, ONIVA02G38700, ONIVA06G29800, ONIVA01G37560

Identifier: PWY-1061
Synonyms: pectin biosynthesis
Pathway class: Primary Cell Wall; Polysaccharide Biosynthesis
Linked pathways: UDP-α-D-galacturonate -> UDP-α-D-galacturonate biosynthesis II (from D-galacturonate) -> UDP-α-D-galacturonate biosynthesis I (from UDP-D-glucuronate)
Evidence in the reference record: experimental
References: PMID 11554482, 11553763, 10482684, 10805450, 15563616

Summary (from the reference record of this pathway):
Homogalacturonan (HGA) is a linear chain of 1,4-linked a-D-galacturonic acid residues in which some of the carboxyl groups are methyl esterified. HGA accounts for up to 60% of the pectin found in primary cell walls of all plants. To synthesize HGA, UDP-galacturonate is formed from UDP-glucuronate in the cytosol. UDP- galacturonate is then transported into the Golgi by a proposed UDP- galacturonate:UMP antiporter. The galacturonate residue is transferred onto a growing HGA chain. Some of the newly added galacturonate residues are methyl esterifed at the C-6 carboxyl group. Vesicles containing the newly synthesized HGA are targeted to and fuse with the plasmamembrane thereby releasing the HGA into the exocellular space for subsequent incorporation into the wall.
